ecModel (Yeast-Species-GEMs, ec_Kluyveromyces_lactis_GEM): Reactions with no subsystem (part 9 of 17)
Organism: Kluyveromyces lactis
3409 reactions and 647 genes.

reaction | equation | compartment | EC | gene rule | PMID
r_2365: PA phosphatase (1-18:0, 2-18:1), Golgi membrane | H2O + phosphatidate (1-18:0, 2-18:1) → phosphate + diglyceride (1-18:0, 2-18:1) | Golgi membrane | 3.1.3.-, 3.1.3.4 | LPP1 | -
r_2366: PA phosphatase (1-18:1, 2-16:1), Golgi membrane | H2O + phosphatidate (1-18:1, 2-16:1) → phosphate + diglyceride (1-18:1, 2-16:1) | Golgi membrane | 3.1.3.-, 3.1.3.4 | LPP1 | -
r_2367: PA phosphatase (1-18:1, 2-18:1), Golgi membrane | H2O + phosphatidate (1-18:1, 2-18:1) → phosphate + diglyceride (1-18:1, 2-18:1) | Golgi membrane | 3.1.3.-, 3.1.3.4 | LPP1 | -
r_2462: lysoPI acyltransferase (1-18:0, 2-16:1), ER membrane | stearoyl-CoA + sn-2-acyl-1-lysophosphatidylinositol (16:1) → CoA + 1-phosphatidyl-1D-myo-inositol (1-18:0, 2-16:1) | endoplasmic reticulum membrane | 2.3.-.- | CST26 | -
r_3807: 1-phosphatidyl-1D-myo-inositol (1-18:0, 2-16:1) transport, ER membrane-Golgi membrane | 1-phosphatidyl-1D-myo-inositol (1-18:0, 2-16:1) [endoplasmic reticulum membrane] → 1-phosphatidyl-1D-myo-inositol (1-18:0, 2-16:1) [Golgi membrane] | several | - | - | -
r_3350: inositolphosphotransferase (PI (1-18:0, 2-16:1) MIPC-A (C24)) | mannosylinositol phosphorylceramide A (C24) [Golgi] + 1-phosphatidyl-1D-myo-inositol (1-18:0, 2-16:1) [Golgi membrane] → inositol phosphomannosylinositol phosphoceramide A (C24) [Golgi] + diglyceride (1-18:0, 2-16:1) [Golgi membrane] | several | 2.-.-.- | IPT1 | -
r_1479: inositol phosphomannosylinositol phosphoceramide A (C24) [Golgi] SLIME rxn | inositol phosphomannosylinositol phosphoceramide A (C24) [Golgi] → 1.29853 inositol phosphomannosylinositol phosphoceramide backbone [Golgi] + 0.284483 C18:0 chain [cytoplasm] + 0.368644 C24:0 chain [cytoplasm] | several | - | - | -
r_4052: inositol phosphomannosylinositol phosphoceramide transport | inositol phosphomannosylinositol phosphoceramide backbone [Golgi] → inositol phosphomannosylinositol phosphoceramide backbone [cytoplasm] | several | - | - | -
r_1920: M(IP)2C transport | inositol phosphomannosylinositol phosphoceramide A (C24) [Golgi] → inositol phosphomannosylinositol phosphoceramide A (C24) [endoplasmic reticulum] | several | - | - | -
r_1920_REV: M(IP)2C transport (reversible) | inositol phosphomannosylinositol phosphoceramide A (C24) [endoplasmic reticulum] → inositol phosphomannosylinositol phosphoceramide A (C24) [Golgi] | several | - | - | -
r_3358: inositolphosphotransferase (PI (1-18:0, 2-16:1) MIPC-A (C26)) | mannosylinositol phosphorylceramide A (C26) [Golgi] + 1-phosphatidyl-1D-myo-inositol (1-18:0, 2-16:1) [Golgi membrane] → inositol phosphomannosylinositol phosphoceramide A (C26) [Golgi] + diglyceride (1-18:0, 2-16:1) [Golgi membrane] | several | 2.-.-.- | IPT1 | -
r_1480: inositol phosphomannosylinositol phosphoceramide A (C26) [Golgi] SLIME rxn | inositol phosphomannosylinositol phosphoceramide A (C26) [Golgi] → 1.32658 inositol phosphomannosylinositol phosphoceramide backbone [Golgi] + 0.284483 C18:0 chain [cytoplasm] + 0.396698 C26:0 chain [cytoplasm] | several | - | - | -
r_1925: M(IP)2C transport | inositol phosphomannosylinositol phosphoceramide A (C26) [Golgi] → inositol phosphomannosylinositol phosphoceramide A (C26) [endoplasmic reticulum] | several | - | - | -
r_1925_REV: M(IP)2C transport (reversible) | inositol phosphomannosylinositol phosphoceramide A (C26) [endoplasmic reticulum] → inositol phosphomannosylinositol phosphoceramide A (C26) [Golgi] | several | - | - | -
r_3366: inositolphosphotransferase (PI (1-18:0, 2-16:1) MIPC-B' (C24)) | mannosylinositol phosphorylceramide B' (C24) [Golgi] + 1-phosphatidyl-1D-myo-inositol (1-18:0, 2-16:1) [Golgi membrane] → inositol phosphomannosylinositol phosphoceramide B' (C24) [Golgi] + diglyceride (1-18:0, 2-16:1) [Golgi membrane] | several | 2.-.-.- | IPT1 | -
r_1481: inositol phosphomannosylinositol phosphoceramide B' (C24) [Golgi] SLIME rxn | inositol phosphomannosylinositol phosphoceramide B' (C24) [Golgi] → 1.31453 inositol phosphomannosylinositol phosphoceramide backbone [Golgi] + 0.284483 C18:0 chain [cytoplasm] + 0.368644 C24:0 chain [cytoplasm] | several | - | - | -
r_1922: M(IP)2C transport | inositol phosphomannosylinositol phosphoceramide B' (C24) [Golgi] → inositol phosphomannosylinositol phosphoceramide B' (C24) [endoplasmic reticulum] | several | - | - | -
r_1922_REV: M(IP)2C transport (reversible) | inositol phosphomannosylinositol phosphoceramide B' (C24) [endoplasmic reticulum] → inositol phosphomannosylinositol phosphoceramide B' (C24) [Golgi] | several | - | - | -
r_3374: inositolphosphotransferase (PI (1-18:0, 2-16:1) MIPC-B' (C26)) | mannosylinositol phosphorylceramide B' (C26) [Golgi] + 1-phosphatidyl-1D-myo-inositol (1-18:0, 2-16:1) [Golgi membrane] → inositol phosphomannosylinositol phosphoceramide B' (C26) [Golgi] + diglyceride (1-18:0, 2-16:1) [Golgi membrane] | several | 2.-.-.- | IPT1 | -
r_1482: inositol phosphomannosylinositol phosphoceramide B' (C26) [Golgi] SLIME rxn | inositol phosphomannosylinositol phosphoceramide B' (C26) [Golgi] → 1.34258 inositol phosphomannosylinositol phosphoceramide backbone [Golgi] + 0.284483 C18:0 chain [cytoplasm] + 0.396698 C26:0 chain [cytoplasm] | several | - | - | -
r_1927: M(IP)2C transport | inositol phosphomannosylinositol phosphoceramide B' (C26) [Golgi] → inositol phosphomannosylinositol phosphoceramide B' (C26) [endoplasmic reticulum] | several | - | - | -
r_1927_REV: M(IP)2C transport (reversible) | inositol phosphomannosylinositol phosphoceramide B' (C26) [endoplasmic reticulum] → inositol phosphomannosylinositol phosphoceramide B' (C26) [Golgi] | several | - | - | -
r_3382: inositolphosphotransferase (PI (1-18:0, 2-16:1) MIPC-B (C24)) | mannosylinositol phosphorylceramide B (C24) [Golgi] + 1-phosphatidyl-1D-myo-inositol (1-18:0, 2-16:1) [Golgi membrane] → inositol phosphomannosylinositol phosphoceramide B (C24) [Golgi] + diglyceride (1-18:0, 2-16:1) [Golgi membrane] | several | 2.-.-.- | IPT1 | -
r_1483: inositol phosphomannosylinositol phosphoceramide B (C24) [Golgi] SLIME rxn | inositol phosphomannosylinositol phosphoceramide B (C24) [Golgi] → 1.31453 inositol phosphomannosylinositol phosphoceramide backbone [Golgi] + 0.284483 C18:0 chain [cytoplasm] + 0.368644 C24:0 chain [cytoplasm] | several | - | - | -
r_1921: M(IP)2C transport | inositol phosphomannosylinositol phosphoceramide B (C24) [Golgi] → inositol phosphomannosylinositol phosphoceramide B (C24) [endoplasmic reticulum] | several | - | - | -
r_1921_REV: M(IP)2C transport (reversible) | inositol phosphomannosylinositol phosphoceramide B (C24) [endoplasmic reticulum] → inositol phosphomannosylinositol phosphoceramide B (C24) [Golgi] | several | - | - | -
r_3390: inositolphosphotransferase (PI (1-18:0, 2-16:1) MIPC-B (C26)) | mannosylinositol phosphorylceramide B (C26) [Golgi] + 1-phosphatidyl-1D-myo-inositol (1-18:0, 2-16:1) [Golgi membrane] → inositol phosphomannosylinositol phosphoceramide B (C26) [Golgi] + diglyceride (1-18:0, 2-16:1) [Golgi membrane] | several | 2.-.-.- | IPT1 | -
r_1484: inositol phosphomannosylinositol phosphoceramide B (C26) [Golgi] SLIME rxn | inositol phosphomannosylinositol phosphoceramide B (C26) [Golgi] → 1.34258 inositol phosphomannosylinositol phosphoceramide backbone [Golgi] + 0.284483 C18:0 chain [cytoplasm] + 0.396698 C26:0 chain [cytoplasm] | several | - | - | -
r_1926: M(IP)2C transport | inositol phosphomannosylinositol phosphoceramide B (C26) [Golgi] → inositol phosphomannosylinositol phosphoceramide B (C26) [endoplasmic reticulum] | several | - | - | -
r_1926_REV: M(IP)2C transport (reversible) | inositol phosphomannosylinositol phosphoceramide B (C26) [endoplasmic reticulum] → inositol phosphomannosylinositol phosphoceramide B (C26) [Golgi] | several | - | - | -
r_3398: inositolphosphotransferase (PI (1-18:0, 2-16:1) MIPC-C (C24)) | mannosylinositol phosphorylceramide C (C24) [Golgi] + 1-phosphatidyl-1D-myo-inositol (1-18:0, 2-16:1) [Golgi membrane] → inositol phosphomannosylinositol phosphoceramide C (C24) [Golgi] + diglyceride (1-18:0, 2-16:1) [Golgi membrane] | several | 2.-.-.- | IPT1 | -
r_1485: inositol phosphomannosylinositol phosphoceramide C (C24) [Golgi] SLIME rxn | inositol phosphomannosylinositol phosphoceramide C (C24) [Golgi] → 1.33053 inositol phosphomannosylinositol phosphoceramide backbone [Golgi] + 0.284483 C18:0 chain [cytoplasm] + 0.368644 C24:0 chain [cytoplasm] | several | - | - | -
r_1923: M(IP)2C transport | inositol phosphomannosylinositol phosphoceramide C (C24) [Golgi] → inositol phosphomannosylinositol phosphoceramide C (C24) [endoplasmic reticulum] | several | - | - | -
r_1923_REV: M(IP)2C transport (reversible) | inositol phosphomannosylinositol phosphoceramide C (C24) [endoplasmic reticulum] → inositol phosphomannosylinositol phosphoceramide C (C24) [Golgi] | several | - | - | -
r_3406: inositolphosphotransferase (PI (1-18:0, 2-16:1) MIPC-C (C26)) | mannosylinositol phosphorylceramide C (C26) [Golgi] + 1-phosphatidyl-1D-myo-inositol (1-18:0, 2-16:1) [Golgi membrane] → inositol phosphomannosylinositol phosphoceramide C (C26) [Golgi] + diglyceride (1-18:0, 2-16:1) [Golgi membrane] | several | 2.-.-.- | IPT1 | -
r_1486: inositol phosphomannosylinositol phosphoceramide C (C26) [Golgi] SLIME rxn | inositol phosphomannosylinositol phosphoceramide C (C26) [Golgi] → 1.35858 inositol phosphomannosylinositol phosphoceramide backbone [Golgi] + 0.284483 C18:0 chain [cytoplasm] + 0.396698 C26:0 chain [cytoplasm] | several | - | - | -
r_1928: M(IP)2C transport | inositol phosphomannosylinositol phosphoceramide C (C26) [Golgi] → inositol phosphomannosylinositol phosphoceramide C (C26) [endoplasmic reticulum] | several | - | - | -
r_1928_REV: M(IP)2C transport (reversible) | inositol phosphomannosylinositol phosphoceramide C (C26) [endoplasmic reticulum] → inositol phosphomannosylinositol phosphoceramide C (C26) [Golgi] | several | - | - | -
r_3414: inositolphosphotransferase (PI (1-18:0, 2-16:1) MIPC-D (C24)) | mannosylinositol phosphorylceramide D (C24) [Golgi] + 1-phosphatidyl-1D-myo-inositol (1-18:0, 2-16:1) [Golgi membrane] → inositol phosphomannosylinositol phosphoceramide D (C24) [Golgi] + diglyceride (1-18:0, 2-16:1) [Golgi membrane] | several | 2.-.-.- | IPT1 | -
r_1487: inositol phosphomannosylinositol phosphoceramide D (C24) [Golgi] SLIME rxn | inositol phosphomannosylinositol phosphoceramide D (C24) [Golgi] → 1.34653 inositol phosphomannosylinositol phosphoceramide backbone [Golgi] + 0.284483 C18:0 chain [cytoplasm] + 0.368644 C24:0 chain [cytoplasm] | several | - | - | -
r_1924: M(IP)2C transport | inositol phosphomannosylinositol phosphoceramide D (C24) [Golgi] → inositol phosphomannosylinositol phosphoceramide D (C24) [endoplasmic reticulum] | several | - | - | -
r_1924_REV: M(IP)2C transport (reversible) | inositol phosphomannosylinositol phosphoceramide D (C24) [endoplasmic reticulum] → inositol phosphomannosylinositol phosphoceramide D (C24) [Golgi] | several | - | - | -
r_3422: inositolphosphotransferase (PI (1-18:0, 2-16:1) MIPC-D (C26)) | mannosylinositol phosphorylceramide D (C26) [Golgi] + 1-phosphatidyl-1D-myo-inositol (1-18:0, 2-16:1) [Golgi membrane] → inositol phosphomannosylinositol phosphoceramide D (C26) [Golgi] + diglyceride (1-18:0, 2-16:1) [Golgi membrane] | several | 2.-.-.- | IPT1 | -
r_1488: inositol phosphomannosylinositol phosphoceramide D (C26) [Golgi] SLIME rxn | inositol phosphomannosylinositol phosphoceramide D (C26) [Golgi] → 1.37458 inositol phosphomannosylinositol phosphoceramide backbone [Golgi] + 0.284483 C18:0 chain [cytoplasm] + 0.396698 C26:0 chain [cytoplasm] | several | - | - | -
r_1929: M(IP)2C transport | inositol phosphomannosylinositol phosphoceramide D (C26) [Golgi] → inositol phosphomannosylinositol phosphoceramide D (C26) [endoplasmic reticulum] | several | - | - | -
r_1929_REV: M(IP)2C transport (reversible) | inositol phosphomannosylinositol phosphoceramide D (C26) [endoplasmic reticulum] → inositol phosphomannosylinositol phosphoceramide D (C26) [Golgi] | several | - | - | -
r_3430: IPC synthase (PI (1-18:0, 2-16:1) ceramide-1 (C24)) | ceramide-1 (C24) [Golgi] + 1-phosphatidyl-1D-myo-inositol (1-18:0, 2-16:1) [Golgi membrane] → inositol-P-ceramide A (C24) [Golgi] + diglyceride (1-18:0, 2-16:1) [Golgi membrane] | several | 2.-.-.- | KEI1 and AUR1 | -
r_1453: inositol-P-ceramide A (C24) [Golgi] SLIME rxn | inositol-P-ceramide A (C24) [Golgi] → 0.894264 inositol-P-ceramide backbone [Golgi] + 0.284483 C18:0 chain [cytoplasm] + 0.368644 C24:0 chain [cytoplasm] | several | - | - | -
r_1851: IPC transport | inositol-P-ceramide A (C24) [Golgi] → inositol-P-ceramide A (C24) [endoplasmic reticulum] | several | - | - | -
r_1851_REV: IPC transport (reversible) | inositol-P-ceramide A (C24) [endoplasmic reticulum] → inositol-P-ceramide A (C24) [Golgi] | several | - | - | -
r_3438: IPC synthase (PI (1-18:0, 2-16:1) ceramide-1 (C26)) | ceramide-1 (C26) [Golgi] + 1-phosphatidyl-1D-myo-inositol (1-18:0, 2-16:1) [Golgi membrane] → inositol-P-ceramide A (C26) [Golgi] + diglyceride (1-18:0, 2-16:1) [Golgi membrane] | several | 2.-.-.- | KEI1 and AUR1 | -
r_1454: inositol-P-ceramide A (C26) [Golgi] SLIME rxn | inositol-P-ceramide A (C26) [Golgi] → 0.922318 inositol-P-ceramide backbone [Golgi] + 0.284483 C18:0 chain [cytoplasm] + 0.396698 C26:0 chain [cytoplasm] | several | - | - | -
r_1856: IPC transport | inositol-P-ceramide A (C26) [Golgi] → inositol-P-ceramide A (C26) [endoplasmic reticulum] | several | - | - | -
r_1856_REV: IPC transport (reversible) | inositol-P-ceramide A (C26) [endoplasmic reticulum] → inositol-P-ceramide A (C26) [Golgi] | several | - | - | -
r_3462: IPC synthase (PI (1-18:0, 2-16:1) ceramide-2 (C24)) | ceramide-2 (C24) [Golgi] + 1-phosphatidyl-1D-myo-inositol (1-18:0, 2-16:1) [Golgi membrane] → inositol-P-ceramide B (C24) [Golgi] + diglyceride (1-18:0, 2-16:1) [Golgi membrane] | several | 2.-.-.- | KEI1 and AUR1 | -
r_1455: inositol-P-ceramide B (C24) [Golgi] SLIME rxn | inositol-P-ceramide B (C24) [Golgi] → 0.910264 inositol-P-ceramide backbone [Golgi] + 0.284483 C18:0 chain [cytoplasm] + 0.368644 C24:0 chain [cytoplasm] | several | - | - | -
r_1852: IPC transport | inositol-P-ceramide B (C24) [Golgi] → inositol-P-ceramide B (C24) [endoplasmic reticulum] | several | - | - | -
r_1852_REV: IPC transport (reversible) | inositol-P-ceramide B (C24) [endoplasmic reticulum] → inositol-P-ceramide B (C24) [Golgi] | several | - | - | -
r_3470: IPC synthase (PI (1-18:0, 2-16:1) ceramide-2 (C26)) | ceramide-2 (C26) [Golgi] + 1-phosphatidyl-1D-myo-inositol (1-18:0, 2-16:1) [Golgi membrane] → inositol-P-ceramide B (C26) [Golgi] + diglyceride (1-18:0, 2-16:1) [Golgi membrane] | several | 2.-.-.- | KEI1 and AUR1 | -
r_1456: inositol-P-ceramide B (C26) [Golgi] SLIME rxn | inositol-P-ceramide B (C26) [Golgi] → 0.938317 inositol-P-ceramide backbone [Golgi] + 0.284483 C18:0 chain [cytoplasm] + 0.396698 C26:0 chain [cytoplasm] | several | - | - | -
r_1857: IPC transport | inositol-P-ceramide B (C26) [Golgi] → inositol-P-ceramide B (C26) [endoplasmic reticulum] | several | - | - | -
r_1857_REV: IPC transport (reversible) | inositol-P-ceramide B (C26) [endoplasmic reticulum] → inositol-P-ceramide B (C26) [Golgi] | several | - | - | -
r_3807_REV: 1-phosphatidyl-1D-myo-inositol (1-18:0, 2-16:1) transport, ER membrane-Golgi membrane (reversible) | 1-phosphatidyl-1D-myo-inositol (1-18:0, 2-16:1) [Golgi membrane] → 1-phosphatidyl-1D-myo-inositol (1-18:0, 2-16:1) [endoplasmic reticulum membrane] | several | - | - | -
r_3839: 1-phosphatidyl-1D-myo-inositol (1-18:0, 2-16:1) transport, ER membrane-vacuolar membrane | 1-phosphatidyl-1D-myo-inositol (1-18:0, 2-16:1) [endoplasmic reticulum membrane] → 1-phosphatidyl-1D-myo-inositol (1-18:0, 2-16:1) [vacuolar membrane] | several | - | - | -
r_3839_REV: 1-phosphatidyl-1D-myo-inositol (1-18:0, 2-16:1) transport, ER membrane-vacuolar membrane (reversible) | 1-phosphatidyl-1D-myo-inositol (1-18:0, 2-16:1) [vacuolar membrane] → 1-phosphatidyl-1D-myo-inositol (1-18:0, 2-16:1) [endoplasmic reticulum membrane] | several | - | - | -
r_3871: 1-phosphatidyl-1D-myo-inositol (1-18:0, 2-16:1) transport, ER membrane-cell envelope | 1-phosphatidyl-1D-myo-inositol (1-18:0, 2-16:1) [endoplasmic reticulum membrane] → 1-phosphatidyl-1D-myo-inositol (1-18:0, 2-16:1) [cell envelope] | several | - | - | -
r_3871_REV: 1-phosphatidyl-1D-myo-inositol (1-18:0, 2-16:1) transport, ER membrane-cell envelope (reversible) | 1-phosphatidyl-1D-myo-inositol (1-18:0, 2-16:1) [cell envelope] → 1-phosphatidyl-1D-myo-inositol (1-18:0, 2-16:1) [endoplasmic reticulum membrane] | several | - | - | -
r_3931: 1-phosphatidyl-1D-myo-inositol (1-18:0, 2-16:1) transport, ER membrane-nucleus | 1-phosphatidyl-1D-myo-inositol (1-18:0, 2-16:1) [endoplasmic reticulum membrane] → 1-phosphatidyl-1D-myo-inositol (1-18:0, 2-16:1) [nucleus] | several | - | - | -
r_3931_REV: 1-phosphatidyl-1D-myo-inositol (1-18:0, 2-16:1) transport, ER membrane-nucleus (reversible) | 1-phosphatidyl-1D-myo-inositol (1-18:0, 2-16:1) [nucleus] → 1-phosphatidyl-1D-myo-inositol (1-18:0, 2-16:1) [endoplasmic reticulum membrane] | several | - | - | -
r_2462_REV: lysoPI acyltransferase (1-18:0, 2-16:1), ER membrane (reversible) | CoA + 1-phosphatidyl-1D-myo-inositol (1-18:0, 2-16:1) → stearoyl-CoA + sn-2-acyl-1-lysophosphatidylinositol (16:1) | endoplasmic reticulum membrane | 2.3.-.- | CST26 | -
r_2463: lysoPI acyltransferase (1-18:0, 2-18:1), ER membrane | stearoyl-CoA + sn-2-acyl-1-lysophosphatidylinositol (18:1) → CoA + 1-phosphatidyl-1D-myo-inositol (1-18:0, 2-18:1) | endoplasmic reticulum membrane | 2.3.-.- | CST26 | -
r_3811: 1-phosphatidyl-1D-myo-inositol (1-18:0, 2-18:1) transport, ER membrane-Golgi membrane | 1-phosphatidyl-1D-myo-inositol (1-18:0, 2-18:1) [endoplasmic reticulum membrane] → 1-phosphatidyl-1D-myo-inositol (1-18:0, 2-18:1) [Golgi membrane] | several | - | - | -
r_3354: inositolphosphotransferase (PI (1-18:0, 2-18:1) MIPC-A (C24)) | mannosylinositol phosphorylceramide A (C24) [Golgi] + 1-phosphatidyl-1D-myo-inositol (1-18:0, 2-18:1) [Golgi membrane] → inositol phosphomannosylinositol phosphoceramide A (C24) [Golgi] + diglyceride (1-18:0, 2-18:1) [Golgi membrane] | several | 2.-.-.- | IPT1 | -
r_3362: inositolphosphotransferase (PI (1-18:0, 2-18:1) MIPC-A (C26)) | mannosylinositol phosphorylceramide A (C26) [Golgi] + 1-phosphatidyl-1D-myo-inositol (1-18:0, 2-18:1) [Golgi membrane] → inositol phosphomannosylinositol phosphoceramide A (C26) [Golgi] + diglyceride (1-18:0, 2-18:1) [Golgi membrane] | several | 2.-.-.- | IPT1 | -
r_3370: inositolphosphotransferase (PI (1-18:0, 2-18:1) MIPC-B' (C24)) | mannosylinositol phosphorylceramide B' (C24) [Golgi] + 1-phosphatidyl-1D-myo-inositol (1-18:0, 2-18:1) [Golgi membrane] → inositol phosphomannosylinositol phosphoceramide B' (C24) [Golgi] + diglyceride (1-18:0, 2-18:1) [Golgi membrane] | several | 2.-.-.- | IPT1 | -
r_3378: inositolphosphotransferase (PI (1-18:0, 2-18:1) MIPC-B' (C26)) | mannosylinositol phosphorylceramide B' (C26) [Golgi] + 1-phosphatidyl-1D-myo-inositol (1-18:0, 2-18:1) [Golgi membrane] → inositol phosphomannosylinositol phosphoceramide B' (C26) [Golgi] + diglyceride (1-18:0, 2-18:1) [Golgi membrane] | several | 2.-.-.- | IPT1 | -
r_3386: inositolphosphotransferase (PI (1-18:0, 2-18:1) MIPC-B (C24)) | mannosylinositol phosphorylceramide B (C24) [Golgi] + 1-phosphatidyl-1D-myo-inositol (1-18:0, 2-18:1) [Golgi membrane] → inositol phosphomannosylinositol phosphoceramide B (C24) [Golgi] + diglyceride (1-18:0, 2-18:1) [Golgi membrane] | several | 2.-.-.- | IPT1 | -
r_3394: inositolphosphotransferase (PI (1-18:0, 2-18:1) MIPC-B (C26)) | mannosylinositol phosphorylceramide B (C26) [Golgi] + 1-phosphatidyl-1D-myo-inositol (1-18:0, 2-18:1) [Golgi membrane] → inositol phosphomannosylinositol phosphoceramide B (C26) [Golgi] + diglyceride (1-18:0, 2-18:1) [Golgi membrane] | several | 2.-.-.- | IPT1 | -
r_3402: inositolphosphotransferase (PI (1-18:0, 2-18:1) MIPC-C (C24)) | mannosylinositol phosphorylceramide C (C24) [Golgi] + 1-phosphatidyl-1D-myo-inositol (1-18:0, 2-18:1) [Golgi membrane] → inositol phosphomannosylinositol phosphoceramide C (C24) [Golgi] + diglyceride (1-18:0, 2-18:1) [Golgi membrane] | several | 2.-.-.- | IPT1 | -
r_3410: inositolphosphotransferase (PI (1-18:0, 2-18:1) MIPC-C (C26)) | mannosylinositol phosphorylceramide C (C26) [Golgi] + 1-phosphatidyl-1D-myo-inositol (1-18:0, 2-18:1) [Golgi membrane] → inositol phosphomannosylinositol phosphoceramide C (C26) [Golgi] + diglyceride (1-18:0, 2-18:1) [Golgi membrane] | several | 2.-.-.- | IPT1 | -
r_3418: inositolphosphotransferase (PI (1-18:0, 2-18:1) MIPC-D (C24)) | mannosylinositol phosphorylceramide D (C24) [Golgi] + 1-phosphatidyl-1D-myo-inositol (1-18:0, 2-18:1) [Golgi membrane] → inositol phosphomannosylinositol phosphoceramide D (C24) [Golgi] + diglyceride (1-18:0, 2-18:1) [Golgi membrane] | several | 2.-.-.- | IPT1 | -
r_3426: inositolphosphotransferase (PI (1-18:0, 2-18:1) MIPC-D (C26)) | mannosylinositol phosphorylceramide D (C26) [Golgi] + 1-phosphatidyl-1D-myo-inositol (1-18:0, 2-18:1) [Golgi membrane] → inositol phosphomannosylinositol phosphoceramide D (C26) [Golgi] + diglyceride (1-18:0, 2-18:1) [Golgi membrane] | several | 2.-.-.- | IPT1 | -
r_3434: IPC synthase (PI (1-18:0, 2-18:1) ceramide-1 (C24)) | ceramide-1 (C24) [Golgi] + 1-phosphatidyl-1D-myo-inositol (1-18:0, 2-18:1) [Golgi membrane] → inositol-P-ceramide A (C24) [Golgi] + diglyceride (1-18:0, 2-18:1) [Golgi membrane] | several | 2.-.-.- | KEI1 and AUR1 | -
r_3442: IPC synthase (PI (1-18:0, 2-18:1) ceramide-1 (C26)) | ceramide-1 (C26) [Golgi] + 1-phosphatidyl-1D-myo-inositol (1-18:0, 2-18:1) [Golgi membrane] → inositol-P-ceramide A (C26) [Golgi] + diglyceride (1-18:0, 2-18:1) [Golgi membrane] | several | 2.-.-.- | KEI1 and AUR1 | -
r_3466: IPC synthase (PI (1-18:0, 2-18:1) ceramide-2 (C24)) | ceramide-2 (C24) [Golgi] + 1-phosphatidyl-1D-myo-inositol (1-18:0, 2-18:1) [Golgi membrane] → inositol-P-ceramide B (C24) [Golgi] + diglyceride (1-18:0, 2-18:1) [Golgi membrane] | several | 2.-.-.- | KEI1 and AUR1 | -
r_3474: IPC synthase (PI (1-18:0, 2-18:1) ceramide-2 (C26)) | ceramide-2 (C26) [Golgi] + 1-phosphatidyl-1D-myo-inositol (1-18:0, 2-18:1) [Golgi membrane] → inositol-P-ceramide B (C26) [Golgi] + diglyceride (1-18:0, 2-18:1) [Golgi membrane] | several | 2.-.-.- | KEI1 and AUR1 | -
r_3811_REV: 1-phosphatidyl-1D-myo-inositol (1-18:0, 2-18:1) transport, ER membrane-Golgi membrane (reversible) | 1-phosphatidyl-1D-myo-inositol (1-18:0, 2-18:1) [Golgi membrane] → 1-phosphatidyl-1D-myo-inositol (1-18:0, 2-18:1) [endoplasmic reticulum membrane] | several | - | - | -
r_3843: 1-phosphatidyl-1D-myo-inositol (1-18:0, 2-18:1) transport, ER membrane-vacuolar membrane | 1-phosphatidyl-1D-myo-inositol (1-18:0, 2-18:1) [endoplasmic reticulum membrane] → 1-phosphatidyl-1D-myo-inositol (1-18:0, 2-18:1) [vacuolar membrane] | several | - | - | -
r_3843_REV: 1-phosphatidyl-1D-myo-inositol (1-18:0, 2-18:1) transport, ER membrane-vacuolar membrane (reversible) | 1-phosphatidyl-1D-myo-inositol (1-18:0, 2-18:1) [vacuolar membrane] → 1-phosphatidyl-1D-myo-inositol (1-18:0, 2-18:1) [endoplasmic reticulum membrane] | several | - | - | -
r_3875: 1-phosphatidyl-1D-myo-inositol (1-18:0, 2-18:1) transport, ER membrane-cell envelope | 1-phosphatidyl-1D-myo-inositol (1-18:0, 2-18:1) [endoplasmic reticulum membrane] → 1-phosphatidyl-1D-myo-inositol (1-18:0, 2-18:1) [cell envelope] | several | - | - | -
r_3875_REV: 1-phosphatidyl-1D-myo-inositol (1-18:0, 2-18:1) transport, ER membrane-cell envelope (reversible) | 1-phosphatidyl-1D-myo-inositol (1-18:0, 2-18:1) [cell envelope] → 1-phosphatidyl-1D-myo-inositol (1-18:0, 2-18:1) [endoplasmic reticulum membrane] | several | - | - | -
r_3935: 1-phosphatidyl-1D-myo-inositol (1-18:0, 2-18:1) transport, ER membrane-nucleus | 1-phosphatidyl-1D-myo-inositol (1-18:0, 2-18:1) [endoplasmic reticulum membrane] → 1-phosphatidyl-1D-myo-inositol (1-18:0, 2-18:1) [nucleus] | several | - | - | -
r_3935_REV: 1-phosphatidyl-1D-myo-inositol (1-18:0, 2-18:1) transport, ER membrane-nucleus (reversible) | 1-phosphatidyl-1D-myo-inositol (1-18:0, 2-18:1) [nucleus] → 1-phosphatidyl-1D-myo-inositol (1-18:0, 2-18:1) [endoplasmic reticulum membrane] | several | - | - | -
r_2463_REV: lysoPI acyltransferase (1-18:0, 2-18:1), ER membrane (reversible) | CoA + 1-phosphatidyl-1D-myo-inositol (1-18:0, 2-18:1) → stearoyl-CoA + sn-2-acyl-1-lysophosphatidylinositol (18:1) | endoplasmic reticulum membrane | 2.3.-.- | CST26 | -
r_3519_REV: stearoyl-CoA transport, cytoplasm-ER membrane (reversible) | stearoyl-CoA [endoplasmic reticulum membrane] → stearoyl-CoA [cytoplasm] | several | - | - | -
r_3519: stearoyl-CoA transport, cytoplasm-ER membrane | stearoyl-CoA [cytoplasm] → stearoyl-CoA [endoplasmic reticulum membrane] | several | - | - | -
r_3579: stearoyl-CoA transport, cytoplasm-lipid particle | stearoyl-CoA [cytoplasm] → stearoyl-CoA [lipid particle] | several | - | - | -
r_3579_REV: stearoyl-CoA transport, cytoplasm-lipid particle (reversible) | stearoyl-CoA [lipid particle] → stearoyl-CoA [cytoplasm] | several | - | - | -
r_4097: sn-2-acyl-1-lysophosphatidylinositol (18:1) [endoplasmic reticulum membrane] SLIME rxn | sn-2-acyl-1-lysophosphatidylinositol (18:1) [endoplasmic reticulum membrane] → 0.592621 sn-2-acyl-1-lysophosphatidylinositol backbone [endoplasmic reticulum membrane] + 0.282467 C18:1 chain [cytoplasm] | several | - | - | -
r_4059: sn-2-acyl-1-lysophosphatidylinositol transport | sn-2-acyl-1-lysophosphatidylinositol backbone [endoplasmic reticulum membrane] → sn-2-acyl-1-lysophosphatidylinositol backbone [cytoplasm] | several | - | - | -
r_3568_REV: 1-phosphatidyl-1D-myo-inositol (1-18:0, 2-18:1) transport, cytoplasm-ER membrane (reversible) | 1-phosphatidyl-1D-myo-inositol (1-18:0, 2-18:1) [endoplasmic reticulum membrane] → 1-phosphatidyl-1D-myo-inositol (1-18:0, 2-18:1) [cytoplasm] | several | - | - | -
r_3969: 1-phosphatidyl-1D-myo-inositol (1-18:0, 2-18:1) [cytoplasm] SLIME rxn | 1-phosphatidyl-1D-myo-inositol (1-18:0, 2-18:1) → 0.865136 1-phosphatidyl-1D-myo-inositol backbone + 0.284483 C18:0 chain + 0.282467 C18:1 chain | cytoplasm | - | - | -
r_3568: 1-phosphatidyl-1D-myo-inositol (1-18:0, 2-18:1) transport, cytoplasm-ER membrane | 1-phosphatidyl-1D-myo-inositol (1-18:0, 2-18:1) [cytoplasm] → 1-phosphatidyl-1D-myo-inositol (1-18:0, 2-18:1) [endoplasmic reticulum membrane] | several | - | - | -
r_4096: sn-2-acyl-1-lysophosphatidylinositol (16:1) [endoplasmic reticulum membrane] SLIME rxn | sn-2-acyl-1-lysophosphatidylinositol (16:1) [endoplasmic reticulum membrane] → 0.564567 sn-2-acyl-1-lysophosphatidylinositol backbone [endoplasmic reticulum membrane] + 0.254413 C16:1 chain [cytoplasm] | several | - | - | -
r_3564_REV: 1-phosphatidyl-1D-myo-inositol (1-18:0, 2-16:1) transport, cytoplasm-ER membrane (reversible) | 1-phosphatidyl-1D-myo-inositol (1-18:0, 2-16:1) [endoplasmic reticulum membrane] → 1-phosphatidyl-1D-myo-inositol (1-18:0, 2-16:1) [cytoplasm] | several | - | - | -
r_3965: 1-phosphatidyl-1D-myo-inositol (1-18:0, 2-16:1) [cytoplasm] SLIME rxn | 1-phosphatidyl-1D-myo-inositol (1-18:0, 2-16:1) → 0.837082 1-phosphatidyl-1D-myo-inositol backbone + 0.254413 C16:1 chain + 0.284483 C18:0 chain | cytoplasm | - | - | -
r_3564: 1-phosphatidyl-1D-myo-inositol (1-18:0, 2-16:1) transport, cytoplasm-ER membrane | 1-phosphatidyl-1D-myo-inositol (1-18:0, 2-16:1) [cytoplasm] → 1-phosphatidyl-1D-myo-inositol (1-18:0, 2-16:1) [endoplasmic reticulum membrane] | several | - | - | -
r_3216: PI 3,5-P2 phosphatase (1-16:0, 2-16:1), vacuolar membrane | H2O + 1-phosphatidyl-1D-myo-inositol 3,5-bisphosphate (1-16:0, 2-16:1) → phosphate + 1-phosphatidyl-1D-myo-inositol 3-phosphate (1-16:0, 2-16:1) | vacuolar membrane | 3.1.3.- | VAC14 and FIG4 | -
r_3861: 1-phosphatidyl-1D-myo-inositol 3-phosphate (1-16:0, 2-16:1) transport, vacuolar membrane-ER membrane | 1-phosphatidyl-1D-myo-inositol 3-phosphate (1-16:0, 2-16:1) [vacuolar membrane] → 1-phosphatidyl-1D-myo-inositol 3-phosphate (1-16:0, 2-16:1) [endoplasmic reticulum membrane] | several | - | - | -
r_3861_REV: 1-phosphatidyl-1D-myo-inositol 3-phosphate (1-16:0, 2-16:1) transport, vacuolar membrane-ER membrane (reversible) | 1-phosphatidyl-1D-myo-inositol 3-phosphate (1-16:0, 2-16:1) [endoplasmic reticulum membrane] → 1-phosphatidyl-1D-myo-inositol 3-phosphate (1-16:0, 2-16:1) [vacuolar membrane] | several | - | - | -
r_3941: 1-phosphatidyl-1D-myo-inositol 3-phosphate (1-16:0, 2-16:1) transport, vacuolar membrane-Golgi membrane | 1-phosphatidyl-1D-myo-inositol 3-phosphate (1-16:0, 2-16:1) [vacuolar membrane] → 1-phosphatidyl-1D-myo-inositol 3-phosphate (1-16:0, 2-16:1) [Golgi membrane] | several | - | - | -
r_3941_REV: 1-phosphatidyl-1D-myo-inositol 3-phosphate (1-16:0, 2-16:1) transport, vacuolar membrane-Golgi membrane (reversible) | 1-phosphatidyl-1D-myo-inositol 3-phosphate (1-16:0, 2-16:1) [Golgi membrane] → 1-phosphatidyl-1D-myo-inositol 3-phosphate (1-16:0, 2-16:1) [vacuolar membrane] | several | - | - | -
r_3217: PI 3,5-P2 phosphatase (1-16:1, 2-16:1), vacuolar membrane | H2O + 1-phosphatidyl-1D-myo-inositol 3,5-bisphosphate (1-16:1, 2-16:1) → phosphate + 1-phosphatidyl-1D-myo-inositol 3-phosphate (1-16:1, 2-16:1) | vacuolar membrane | 3.1.3.- | VAC14 and FIG4 | -
r_3862: 1-phosphatidyl-1D-myo-inositol 3-phosphate (1-16:1, 2-16:1) transport, vacuolar membrane-ER membrane | 1-phosphatidyl-1D-myo-inositol 3-phosphate (1-16:1, 2-16:1) [vacuolar membrane] → 1-phosphatidyl-1D-myo-inositol 3-phosphate (1-16:1, 2-16:1) [endoplasmic reticulum membrane] | several | - | - | -
r_3862_REV: 1-phosphatidyl-1D-myo-inositol 3-phosphate (1-16:1, 2-16:1) transport, vacuolar membrane-ER membrane (reversible) | 1-phosphatidyl-1D-myo-inositol 3-phosphate (1-16:1, 2-16:1) [endoplasmic reticulum membrane] → 1-phosphatidyl-1D-myo-inositol 3-phosphate (1-16:1, 2-16:1) [vacuolar membrane] | several | - | - | -
r_3942: 1-phosphatidyl-1D-myo-inositol 3-phosphate (1-16:1, 2-16:1) transport, vacuolar membrane-Golgi membrane | 1-phosphatidyl-1D-myo-inositol 3-phosphate (1-16:1, 2-16:1) [vacuolar membrane] → 1-phosphatidyl-1D-myo-inositol 3-phosphate (1-16:1, 2-16:1) [Golgi membrane] | several | - | - | -
r_3942_REV: 1-phosphatidyl-1D-myo-inositol 3-phosphate (1-16:1, 2-16:1) transport, vacuolar membrane-Golgi membrane (reversible) | 1-phosphatidyl-1D-myo-inositol 3-phosphate (1-16:1, 2-16:1) [Golgi membrane] → 1-phosphatidyl-1D-myo-inositol 3-phosphate (1-16:1, 2-16:1) [vacuolar membrane] | several | - | - | -
r_3218: PI 3,5-P2 phosphatase (1-18:0, 2-16:1), vacuolar membrane | H2O + 1-phosphatidyl-1D-myo-inositol 3,5-bisphosphate (1-18:0, 2-16:1) → phosphate + 1-phosphatidyl-1D-myo-inositol 3-phosphate (1-18:0, 2-16:1) | vacuolar membrane | 3.1.3.- | VAC14 and FIG4 | -
r_3863: 1-phosphatidyl-1D-myo-inositol 3-phosphate (1-18:0, 2-16:1) transport, vacuolar membrane-ER membrane | 1-phosphatidyl-1D-myo-inositol 3-phosphate (1-18:0, 2-16:1) [vacuolar membrane] → 1-phosphatidyl-1D-myo-inositol 3-phosphate (1-18:0, 2-16:1) [endoplasmic reticulum membrane] | several | - | - | -
r_3863_REV: 1-phosphatidyl-1D-myo-inositol 3-phosphate (1-18:0, 2-16:1) transport, vacuolar membrane-ER membrane (reversible) | 1-phosphatidyl-1D-myo-inositol 3-phosphate (1-18:0, 2-16:1) [endoplasmic reticulum membrane] → 1-phosphatidyl-1D-myo-inositol 3-phosphate (1-18:0, 2-16:1) [vacuolar membrane] | several | - | - | -
r_3943: 1-phosphatidyl-1D-myo-inositol 3-phosphate (1-18:0, 2-16:1) transport, vacuolar membrane-Golgi membrane | 1-phosphatidyl-1D-myo-inositol 3-phosphate (1-18:0, 2-16:1) [vacuolar membrane] → 1-phosphatidyl-1D-myo-inositol 3-phosphate (1-18:0, 2-16:1) [Golgi membrane] | several | - | - | -
r_3943_REV: 1-phosphatidyl-1D-myo-inositol 3-phosphate (1-18:0, 2-16:1) transport, vacuolar membrane-Golgi membrane (reversible) | 1-phosphatidyl-1D-myo-inositol 3-phosphate (1-18:0, 2-16:1) [Golgi membrane] → 1-phosphatidyl-1D-myo-inositol 3-phosphate (1-18:0, 2-16:1) [vacuolar membrane] | several | - | - | -
r_3219: PI 3,5-P2 phosphatase (1-18:1, 2-16:1), vacuolar membrane | H2O + 1-phosphatidyl-1D-myo-inositol 3,5-bisphosphate (1-18:1, 2-16:1) → phosphate + 1-phosphatidyl-1D-myo-inositol 3-phosphate (1-18:1, 2-16:1) | vacuolar membrane | 3.1.3.- | VAC14 and FIG4 | -
r_3864: 1-phosphatidyl-1D-myo-inositol 3-phosphate (1-18:1, 2-16:1) transport, vacuolar membrane-ER membrane | 1-phosphatidyl-1D-myo-inositol 3-phosphate (1-18:1, 2-16:1) [vacuolar membrane] → 1-phosphatidyl-1D-myo-inositol 3-phosphate (1-18:1, 2-16:1) [endoplasmic reticulum membrane] | several | - | - | -
r_3864_REV: 1-phosphatidyl-1D-myo-inositol 3-phosphate (1-18:1, 2-16:1) transport, vacuolar membrane-ER membrane (reversible) | 1-phosphatidyl-1D-myo-inositol 3-phosphate (1-18:1, 2-16:1) [endoplasmic reticulum membrane] → 1-phosphatidyl-1D-myo-inositol 3-phosphate (1-18:1, 2-16:1) [vacuolar membrane] | several | - | - | -
r_3944: 1-phosphatidyl-1D-myo-inositol 3-phosphate (1-18:1, 2-16:1) transport, vacuolar membrane-Golgi membrane | 1-phosphatidyl-1D-myo-inositol 3-phosphate (1-18:1, 2-16:1) [vacuolar membrane] → 1-phosphatidyl-1D-myo-inositol 3-phosphate (1-18:1, 2-16:1) [Golgi membrane] | several | - | - | -
r_3944_REV: 1-phosphatidyl-1D-myo-inositol 3-phosphate (1-18:1, 2-16:1) transport, vacuolar membrane-Golgi membrane (reversible) | 1-phosphatidyl-1D-myo-inositol 3-phosphate (1-18:1, 2-16:1) [Golgi membrane] → 1-phosphatidyl-1D-myo-inositol 3-phosphate (1-18:1, 2-16:1) [vacuolar membrane] | several | - | - | -
r_3220: PI 3,5-P2 phosphatase (1-16:0, 2-18:1), vacuolar membrane | H2O + 1-phosphatidyl-1D-myo-inositol 3,5-bisphosphate (1-16:0, 2-18:1) → phosphate + 1-phosphatidyl-1D-myo-inositol 3-phosphate (1-16:0, 2-18:1) | vacuolar membrane | 3.1.3.- | VAC14 and FIG4 | -
r_3865: 1-phosphatidyl-1D-myo-inositol 3-phosphate (1-16:0, 2-18:1) transport, vacuolar membrane-ER membrane | 1-phosphatidyl-1D-myo-inositol 3-phosphate (1-16:0, 2-18:1) [vacuolar membrane] → 1-phosphatidyl-1D-myo-inositol 3-phosphate (1-16:0, 2-18:1) [endoplasmic reticulum membrane] | several | - | - | -
r_3865_REV: 1-phosphatidyl-1D-myo-inositol 3-phosphate (1-16:0, 2-18:1) transport, vacuolar membrane-ER membrane (reversible) | 1-phosphatidyl-1D-myo-inositol 3-phosphate (1-16:0, 2-18:1) [endoplasmic reticulum membrane] → 1-phosphatidyl-1D-myo-inositol 3-phosphate (1-16:0, 2-18:1) [vacuolar membrane] | several | - | - | -
r_3945: 1-phosphatidyl-1D-myo-inositol 3-phosphate (1-16:0, 2-18:1) transport, vacuolar membrane-Golgi membrane | 1-phosphatidyl-1D-myo-inositol 3-phosphate (1-16:0, 2-18:1) [vacuolar membrane] → 1-phosphatidyl-1D-myo-inositol 3-phosphate (1-16:0, 2-18:1) [Golgi membrane] | several | - | - | -
r_3945_REV: 1-phosphatidyl-1D-myo-inositol 3-phosphate (1-16:0, 2-18:1) transport, vacuolar membrane-Golgi membrane (reversible) | 1-phosphatidyl-1D-myo-inositol 3-phosphate (1-16:0, 2-18:1) [Golgi membrane] → 1-phosphatidyl-1D-myo-inositol 3-phosphate (1-16:0, 2-18:1) [vacuolar membrane] | several | - | - | -
r_3221: PI 3,5-P2 phosphatase (1-16:1, 2-18:1), vacuolar membrane | H2O + 1-phosphatidyl-1D-myo-inositol 3,5-bisphosphate (1-16:1, 2-18:1) → phosphate + 1-phosphatidyl-1D-myo-inositol 3-phosphate (1-16:1, 2-18:1) | vacuolar membrane | 3.1.3.- | VAC14 and FIG4 | -
r_3866: 1-phosphatidyl-1D-myo-inositol 3-phosphate (1-16:1, 2-18:1) transport, vacuolar membrane-ER membrane | 1-phosphatidyl-1D-myo-inositol 3-phosphate (1-16:1, 2-18:1) [vacuolar membrane] → 1-phosphatidyl-1D-myo-inositol 3-phosphate (1-16:1, 2-18:1) [endoplasmic reticulum membrane] | several | - | - | -
r_3866_REV: 1-phosphatidyl-1D-myo-inositol 3-phosphate (1-16:1, 2-18:1) transport, vacuolar membrane-ER membrane (reversible) | 1-phosphatidyl-1D-myo-inositol 3-phosphate (1-16:1, 2-18:1) [endoplasmic reticulum membrane] → 1-phosphatidyl-1D-myo-inositol 3-phosphate (1-16:1, 2-18:1) [vacuolar membrane] | several | - | - | -
r_3946: 1-phosphatidyl-1D-myo-inositol 3-phosphate (1-16:1, 2-18:1) transport, vacuolar membrane-Golgi membrane | 1-phosphatidyl-1D-myo-inositol 3-phosphate (1-16:1, 2-18:1) [vacuolar membrane] → 1-phosphatidyl-1D-myo-inositol 3-phosphate (1-16:1, 2-18:1) [Golgi membrane] | several | - | - | -
r_3946_REV: 1-phosphatidyl-1D-myo-inositol 3-phosphate (1-16:1, 2-18:1) transport, vacuolar membrane-Golgi membrane (reversible) | 1-phosphatidyl-1D-myo-inositol 3-phosphate (1-16:1, 2-18:1) [Golgi membrane] → 1-phosphatidyl-1D-myo-inositol 3-phosphate (1-16:1, 2-18:1) [vacuolar membrane] | several | - | - | -
r_3222: PI 3,5-P2 phosphatase (1-18:0, 2-18:1), vacuolar membrane | H2O + 1-phosphatidyl-1D-myo-inositol 3,5-bisphosphate (1-18:0, 2-18:1) → phosphate + 1-phosphatidyl-1D-myo-inositol 3-phosphate (1-18:0, 2-18:1) | vacuolar membrane | 3.1.3.- | VAC14 and FIG4 | -
r_3867: 1-phosphatidyl-1D-myo-inositol 3-phosphate (1-18:0, 2-18:1) transport, vacuolar membrane-ER membrane | 1-phosphatidyl-1D-myo-inositol 3-phosphate (1-18:0, 2-18:1) [vacuolar membrane] → 1-phosphatidyl-1D-myo-inositol 3-phosphate (1-18:0, 2-18:1) [endoplasmic reticulum membrane] | several | - | - | -
r_3867_REV: 1-phosphatidyl-1D-myo-inositol 3-phosphate (1-18:0, 2-18:1) transport, vacuolar membrane-ER membrane (reversible) | 1-phosphatidyl-1D-myo-inositol 3-phosphate (1-18:0, 2-18:1) [endoplasmic reticulum membrane] → 1-phosphatidyl-1D-myo-inositol 3-phosphate (1-18:0, 2-18:1) [vacuolar membrane] | several | - | - | -